N-Glycan biosynthesis - Dendroctonus ponderosae (mountain pine beetle)
KEGG pathway dpa00510
Organism: Dendroctonus ponderosae (mountain pine beetle) (Eukaryotes > Animals > Insects > Coleoptera)
Genes are placed on KEGG's reference pathway by orthology. The organism may not use every step.
Class: Metabolism > Glycan biosynthesis and metabolism

[N-glycan precursor biosynthesis (module M00055, complete in this genome)]
(1) Dolichyl phosphate => N-Acetyl-D-glucosaminyldiphosphodolichol. UDP-N-acetyl-alpha-D-glucosamine + Dolichyl phosphate <=> UMP + N-Acetyl-D-glucosaminyldiphosphodolichol (R05969, EC 2.7.8.15). Catalysed by UDP-N-acetylglucosamine--dolichyl-phosphate N-acetylglucosaminephosphotransferase: Alg7 (109533322).
(2) N-Acetyl-D-glucosaminyldiphosphodolichol => N,N'-Chitobiosyldiphosphodolichol. UDP-N-acetyl-D-glucosamine + N-Acetyl-D-glucosaminyldiphosphodolichol <=> UDP + N,N'-Chitobiosyldiphosphodolichol (R05970, EC 2.4.1.141). Catalysed by beta-1,4-N-acetylglucosaminyltransferase: Alg13 (109540827); beta-1,4-N-acetylglucosaminyltransferase: Alg14 (109539535).
(3) N,N'-Chitobiosyldiphosphodolichol => (GlcNAc)2 (Man)1 (PP-Dol)1. GDP-D-mannose + N,N'-Chitobiosyldiphosphodolichol <=> GDP + G00003 (R05972, EC 2.4.1.142). Catalysed by beta-1,4-mannosyltransferase: Alg1 (109546989).
(4) (GlcNAc)2 (Man)1 (PP-Dol)1 => (GlcNAc)2 (Man)2 (PP-Dol)1. GDP-D-mannose + G00003 <=> GDP + G00004 (R05973, EC 2.4.1.132). Catalysed by alpha-1,3/alpha-1,6-mannosyltransferase: 109544912, 109546697.
(5) (GlcNAc)2 (Man)2 (PP-Dol)1 => (GlcNAc)2 (Man)3 (PP-Dol)1. GDP-D-mannose + G00004 <=> GDP + G00005 (R06238, EC 2.4.1.257). Catalysed by alpha-1,3/alpha-1,6-mannosyltransferase: 109544912, 109546697.
(6) (GlcNAc)2 (Man)3 (PP-Dol)1 => (GlcNAc)2 (Man)4 (PP-Dol)1. G00005 + GDP-D-mannose <=> G10526 + GDP (R06127, EC 2.4.1.131). Catalysed by alpha-1,2-mannosyltransferase: 109542160.
(7) (GlcNAc)2 (Man)4 (PP-Dol)1 => (GlcNAc)2 (Man)5 (PP-Dol)1. G10526 + GDP-D-mannose <=> G00006 + GDP (R06128, EC 2.4.1.131). Catalysed by alpha-1,2-mannosyltransferase: 109542160.
(8) (GlcNAc)2 (Man)5 (PP-Dol)1 => (GlcNAc)2 (Man)6 (PP-Dol)1. Dolichyl phosphate D-mannose + G00006 <=> Dolichyl phosphate + G10595 (R06258, EC 2.4.1.258). Catalysed by alpha-1,3-mannosyltransferase: Alg3 (109539990).
(9) (GlcNAc)2 (Man)6 (PP-Dol)1 => (GlcNAc)2 (Man)7 (PP-Dol)1. Dolichyl phosphate D-mannose + G10595 <=> Dolichyl phosphate + G10596 (R06259, EC 2.4.1.259). Catalysed by alpha-1,2-mannosyltransferase: 109538694.
(10) (GlcNAc)2 (Man)7 (PP-Dol)1 => (GlcNAc)2 (Man)8 (PP-Dol)1. Dolichyl phosphate D-mannose + G10596 <=> Dolichyl phosphate + G10597 (R06260, EC 2.4.1.260). Catalysed by alpha-1,6-mannosyltransferase: 109534052.
(11) (GlcNAc)2 (Man)8 (PP-Dol)1 => (GlcNAc)2 (Man)9 (PP-Dol)1. Dolichyl phosphate D-mannose + G10597 <=> Dolichyl phosphate + G00007 (R06261, EC 2.4.1.261). Catalysed by alpha-1,2-mannosyltransferase: 109538694.
(12) From the substrate of step 1: Dolichyl phosphate => Dolichyl beta-D-glucosyl phosphate. UDP-glucose + Dolichyl phosphate <=> UDP + Dolichyl beta-D-glucosyl phosphate (R01005, EC 2.4.1.117). Catalysed by dolichyl-phosphate beta-glucosyltransferase: wol (109541663).
(13) Dolichyl beta-D-glucosyl phosphate + (GlcNAc)2 (Man)9 (PP-Dol)1 => (Glc)1 (GlcNAc)2 (Man)9 (PP-Dol)1. Dolichyl D-glucosyl phosphate + G00007 <=> Dolichyl phosphate + G10598 (R06262, EC 2.4.1.267). Catalysed by alpha-1,3-glucosyltransferase: gny (109546787).
(14) (Glc)1 (GlcNAc)2 (Man)9 (PP-Dol)1 => (Glc)2 (GlcNAc)2 (Man)9 (PP-Dol)1. Dolichyl D-glucosyl phosphate + G10598 <=> Dolichyl phosphate + G10599 (R06263, EC 2.4.1.265). Catalysed by alpha-1,3-glucosyltransferase: xit (109538141).
(15) (Glc)2 (GlcNAc)2 (Man)9 (PP-Dol)1 => (Glc)3 (GlcNAc)2 (Man)9 (PP-Dol)1. Dolichyl D-glucosyl phosphate + G10599 <=> Dolichyl phosphate + G00008 (R06264, EC 2.4.1.256). Catalysed by alpha-1,2-glucosyltransferase: 109532867.

[N-glycan precursor trimming (module M00073, complete in this genome)]
(1) (Glc)3 (GlcNAc)2 (Man)9 (Asn)1 => (Glc)2 (GlcNAc)2 (Man)9 (Asn)1. H2O + G00009 <=> beta-D-Glucose + G00171 (R05979, EC 3.2.1.106). Catalysed by mannosyl-oligosaccharide glucosidase: 109543454.
(2) (Glc)2 (GlcNAc)2 (Man)9 (Asn)1 => (Glc)1 (GlcNAc)2 (Man)9 (Asn)1. H2O + G00171 <=> D-Glucose + G00010 (R05980, EC 3.2.1.207). Catalysed by mannosyl-oligosaccharide alpha-1,3-glucosidase: GCS2alpha (109539441).
(3) (Glc)1 (GlcNAc)2 (Man)9 (Asn)1 => (GlcNAc)2 (Man)9 (Asn)1. H2O + G00010 <=> D-Glucose + G00011 (R05981, EC 3.2.1.207). Catalysed by mannosyl-oligosaccharide alpha-1,3-glucosidase: GCS2alpha.
(4) (GlcNAc)2 (Man)9 (Asn)1 => (GlcNAc)2 (Man)8 (Asn)1. H2O + G00011 <=> D-Mannose + G10694 (R06722, EC 3.2.1.209). Catalysed by endoplasmic reticulum Man9GlcNAc2 1,2-alpha-mannosidase: alpha-Man-Ib (109541778).
(5) (GlcNAc)2 (Man)8 (Asn)1 => (GlcNAc)2 (Man)5 (Asn)1. G10694 + 3 H2O <=> G00012 + 3 D-Mannose (R12479, EC 3.2.1.113). Catalysed by mannosyl-oligosaccharide alpha-1,2-mannosidase: alpha-Man-Ia (109534603).

[N-glycan biosynthesis, complex type (module M00075, partly present)]
(1) (GlcNAc)3 (Man)5 (Asn)1 => (GlcNAc)3 (Man)3 (Asn)1. G00013 + 2 H2O <=> G00014 + 2 alpha-D-Mannose (R05984, EC 3.2.1.114). Catalysed by alpha-mannosidase II: 109544976.
(2) (GlcNAc)3 (Man)3 (Asn)1 => (GlcNAc)4 (Man)3 (Asn)1. UDP-N-acetyl-D-glucosamine + G00014 <=> UDP + G00015 (R05985, EC 2.4.1.143). Catalysed by alpha-1,6-mannosyl-glycoprotein beta-1,2-N-acetylglucosaminyltransferase: 109533849, 109537507.
(3) (GlcNAc)4 (Man)3 (Asn)1 => (GlcNAc)5 (Man)3 (Asn)1. UDP-N-acetyl-D-glucosamine + G00015 <=> UDP + G00019 (R05986, EC 2.4.1.144). Catalysed by beta-1,4-mannosyl-glycoprotein beta-1,4-N-acetylglucosaminyltransferase: 109533323.
(4) From the product of step 2: (GlcNAc)4 (Man)3 (Asn)1 => (GlcNAc)5 (Man)3 (Asn)1. UDP-N-acetyl-D-glucosamine + G00015 <=> UDP + G00020 (R05987, EC 2.4.1.145). Catalysed by alpha-1,3-mannosylglycoprotein beta-1,4-N-acetylglucosaminyltransferase A/B: Mgat4a (109543002).
(5) (GlcNAc)5 (Man)3 (Asn)1 => (GlcNAc)6 (Man)3 (Asn)1. Reaction R05991. No gene is listed for this step.
(6) (GlcNAc)6 (Man)3 (Asn)1 => (GlcNAc)7 (Man)3 (Asn)1. Reaction R05992. No gene is listed for this step.
(7) From the product of step 2: (GlcNAc)4 (Man)3 (Asn)1 => Core fucose. GDP-L-fucose + G00015 <=> GDP + Core fucose (R05988, EC 2.4.1.68). Catalysed by glycoprotein 6-alpha-L-fucosyltransferase: FucT6 (109540828).
(8) Core fucose => (Gal)2 (GlcNAc)4 (LFuc)1 (Man)3 (Asn)1. Reaction R05989. No gene is listed for this step.
(9) (Gal)2 (GlcNAc)4 (LFuc)1 (Man)3 (Asn)1 => DS 3. Reaction R05990. No gene is listed for this step.

[Further reactions]
(Glc)3 (GlcNAc)2 (Man)9 (PP-Dol)1 + Protein asparagine => Dolichyl diphosphate + (Glc)3 (GlcNAc)2 (Man)9 (Asn)1. Protein asparagine + G00008 <=> Dolichyl diphosphate + G00009 (R05976, EC 2.4.99.18). Catalysed by dolichyl-diphosphooligosaccharide---protein glycosyltransferase subunit 4: 109536453; dolichyl-diphosphooligosaccharide---protein glycosyltransferase: Stt3A (109534743), Stt3B (109544954); dolichyl-diphosphooligosaccharide---protein glycosyltransferase subunit 1 (ribophorin I): 109534192, 109546053; dolichyl-diphosphooligosaccharide---protein glycosyltransferase subunit 2 (ribophorin II): OstDelta (109543612); dolichyl-diphosphooligosaccharide---protein glycosyltransferase subunit DAD1/OST2: Dad1 (109543589); dolichyl-diphosphooligosaccharide---protein glycosyltransferase subunit DDOST/WBP1: Ost48 (109535146); dolichyl-diphosphooligosaccharide---protein glycosyltransferase subunit MAGT1/TUSC3: Ostgamma (109534981); oligosaccharyltransferase complex subunit OSTC: 109538697; transmembrane protein 258: kud (109544265); dolichyl-diphosphooligosaccharide--protein glycosyltransferase subunit KCP2: 109537905.
Dolichol => Dolichyl phosphate. CTP + Dolichol <=> CDP + Dolichyl phosphate (R01018, EC 2.7.1.108). Catalysed by dolichol kinase: 109543951.
GDP-mannose + Dolichyl phosphate => Dolichyl phosphate D-mannose. GDP-mannose + Dolichyl phosphate <=> GDP + Dolichyl phosphate D-mannose (R01009, EC 2.4.1.83). Catalysed by dolichol-phosphate mannosyltransferase: Dpm1 (109533014); dolichol-phosphate mannosyltransferase subunit 3: Dpm3 (109537056).
(GlcNAc)2 (Man)5 (Asn)1 => (GlcNAc)3 (Man)5 (Asn)1. UDP-N-acetyl-D-glucosamine + G00012 <=> UDP + G00013 (R05983, EC 2.4.1.101). Catalysed by alpha-1,3-mannosyl-glycoprotein beta-1,2-N-acetylglucosaminyltransferase: 109540499.
Dolichyl diphosphate => Dolichyl phosphate. Dolichyl diphosphate + H2O <=> Dolichyl phosphate + Orthophosphate (R01004, EC 3.6.1.43). Catalysed by dolichyldiphosphatase: 109537344, 125505523.
Polyprenol => Dolichol. Dolichol + NADP+ <=> Polyprenol + NADPH + H+ (R12299, EC 1.3.1.94). Catalysed by 3-oxo-5-alpha-steroid 4-dehydrogenase 3 / polyprenol reductase: 109535507.
ditrans,polycis-Polyprenal => Dolichal. Dolichal + NADP+ <=> ditrans,polycis-Polyprenal + NADPH + H+ (R13444, EC 1.3.1.94). Catalysed by 3-oxo-5-alpha-steroid 4-dehydrogenase 3 / polyprenol reductase: 109535507.

[Interactions and regulation (reference wiring, genes placed by orthology)]
alpha-Man-Ib is linked to alpha-Man-Ia (relation type not given).
alpha-Man-Ia is linked to 109540499 [MGAT1] (relation type not given).

[Modules complete in this genome]
N-glycan precursor biosynthesis (M00055)
N-glycosylation by oligosaccharyltransferase (M00072)
N-glycan precursor trimming (M00073)
